# Riboflavin metabolism - Malaciobacter mytili
KEGG pathway amyt00740
Organism: Malaciobacter mytili (Prokaryotes > Bacteria > Campylobacterota > Malaciobacter)
Genes are placed on KEGG's reference pathway by orthology. The organism may not use every step.
Class: Metabolism > Metabolism of cofactors and vitamins

Riboflavin biosynthesis, plants and bacteria, GTP => riboflavin/FMN/FAD (module M00125, partly present):
Step 1: GTP => 2,5-Diamino-6-(5-phospho-D-ribosylamino)pyrimidin-4(3H)-one. GTP + 4 H2O <=> Formate + 2,5-Diamino-6-(5-phospho-D-ribosylamino)pyrimidin-4(3H)-one + 2 Orthophosphate (R00425, EC 3.5.4.25). Catalysed by GTP cyclohydrolase II: ribA1 (AMYT_1084), ribA2 (AMYT_1435); 3,4-dihydroxy 2-butanone 4-phosphate synthase / GTP cyclohydrolase II: ribAB (AMYT_1450).
Step 2: 2,5-Diamino-6-(5-phospho-D-ribosylamino)pyrimidin-4(3H)-one => 5-Amino-6-(5'-phosphoribosylamino)uracil. 2,5-Diamino-6-(5-phospho-D-ribosylamino)pyrimidin-4(3H)-one + H2O <=> 5-Amino-6-(5'-phosphoribosylamino)uracil + Ammonia (R03459, EC 3.5.4.26). Catalysed by diaminohydroxyphosphoribosylaminopyrimidine deaminase / 5-amino-6-(5-phosphoribosylamino)uracil reductase: ribD (AMYT_0352).
Step 3: 5-Amino-6-(5'-phosphoribosylamino)uracil => 5-Amino-6-(5'-phospho-D-ribitylamino)uracil. 5-Amino-6-(5'-phospho-D-ribitylamino)uracil + NADP+ <=> 5-Amino-6-(5'-phosphoribosylamino)uracil + NADPH + H+ (R03458, EC 1.1.1.193). Catalysed by diaminohydroxyphosphoribosylaminopyrimidine deaminase / 5-amino-6-(5-phosphoribosylamino)uracil reductase: ribD.
Step 4: 5-Amino-6-(5'-phospho-D-ribitylamino)uracil => 5-Amino-6-(1-D-ribitylamino)uracil. Reaction R07280. No gene is listed for this step.
Step 5: New starting compound: D-Ribulose 5-phosphate => L-3,4-Dihydroxybutan-2-one 4-phosphate. D-Ribulose 5-phosphate <=> L-3,4-Dihydroxybutan-2-one 4-phosphate + Formate (R07281, EC 4.1.99.12). Catalysed by 3,4-dihydroxy 2-butanone 4-phosphate synthase / GTP cyclohydrolase II: ribAB.
Step 6: 5-Amino-6-(1-D-ribitylamino)uracil + L-3,4-Dihydroxybutan-2-one 4-phosphate => 6,7-Dimethyl-8-(D-ribityl)lumazine. 5-Amino-6-(1-D-ribitylamino)uracil + L-3,4-Dihydroxybutan-2-one 4-phosphate <=> 6,7-Dimethyl-8-(D-ribityl)lumazine + 2 H2O + Orthophosphate (R04457, EC 2.5.1.78). Catalysed by 6,7-dimethyl-8-ribityllumazine synthase: ribH (AMYT_2018).
Step 7: 6,7-Dimethyl-8-(D-ribityl)lumazine => Riboflavin. 2 6,7-Dimethyl-8-(D-ribityl)lumazine <=> Riboflavin + 5-Amino-6-(1-D-ribitylamino)uracil (R00066, EC 2.5.1.9). Catalysed by riboflavin synthase: ribE (AMYT_2664).
Step 8: Riboflavin => FMN. ATP + Riboflavin <=> ADP + FMN (R00549, EC 2.7.1.26). Catalysed by riboflavin kinase / FMN adenylyltransferase: ribF (AMYT_2030).
Step 9: FMN => FAD. ATP + FMN <=> Diphosphate + FAD (R00161, EC 2.7.7.2). Catalysed by riboflavin kinase / FMN adenylyltransferase: ribF.

Further reactions:
* Reduced FMN => Dimethylbenzimidazole. Reduced FMN + Oxygen <=> Dimethylbenzimidazole + D-Erythrose 4-phosphate + H2O (R09083, EC 1.13.11.79). Catalysed by 5,6-dimethylbenzimidazole synthase: bluB (AMYT_0065).
* Dimethylallyl phosphate + Reduced FMN => Prenylated FMNH2. Dimethylallyl phosphate + Reduced FMN <=> Prenylated FMNH2 + Orthophosphate (R11225, EC 2.5.1.129). Catalysed by flavin prenyltransferase: ubiX (AMYT_1734).
